A KEGG organism pathway
Organism: Streptomyces reticuli (Prokaryotes > Bacteria > Actinomycetota > Streptomyces)
Derived from the reference map by orthology, which does not show that the pathway is active here.

Reactions
  UDP-glucose <=> UDP-glucuronate. UDP-glucose + H2O + 2 NAD+ <=> UDP-glucuronate + 2 NADH + 2 H+ (R00286, EC 1.1.1.22). Catalysed by UDPglucose 6-dehydrogenase: ywqF (TUE45_04614), tuaD (TUE45_pSRc_0605).
  Xylitol <=> D-Xylulose. Xylitol + NAD+ <=> D-Xylulose + NADH + H+ (R01896, EC 1.1.1.14). Catalysed by L-iditol 2-dehydrogenase: gutB_2 (TUE45_01341).
  D-Xylulose <=> D-Xylulose 5-phosphate. ATP + D-Xylulose <=> ADP + D-Xylulose 5-phosphate (R01639, EC 2.7.1.17). Catalysed by xylulokinase: xylB_2 (TUE45_01529), xylB_3 (TUE45_03059).
  Pectin => Pectate. Pectin + n H2O <=> n Methanol + Pectate (R02362, EC 3.1.1.11). Catalysed by pectinesterase: pemA (TUE45_02367), pelA_2 (TUE45_04690).
  D-Glucose 1-phosphate => UDP-glucose. UTP + D-Glucose 1-phosphate <=> Diphosphate + UDP-glucose (R00289, EC 2.7.7.9). Catalysed by UTP--glucose-1-phosphate uridylyltransferase: gtaB (TUE45_04471).
  L-Xylulose <=> L-Xylulose 1-phosphate. ATP + L-Xylulose <=> ADP + L-Xylulose 1-phosphate (R01902, EC 2.7.1.5). Catalysed by rhamnulokinase: rhaB (TUE45_00262).
  L-Xylulose <=> L-Lyxose (R01906, EC 5.3.1.-). Catalysed by L-rhamnose isomerase / sugar isomerase: xylA_1 (TUE45_00264).
  D-Xylose <=> D-Xylulose (R01432, EC 5.3.1.5). Catalysed by xylose isomerase: xylA_2 (TUE45_01528).
  Xylitol => D-Xylose. Xylitol + Oxygen <=> D-Xylose + Hydrogen peroxide (R07152, EC 1.1.3.41). Catalysed by alditol oxidase: xyoA (TUE45_06783).
  Pectate => 4-(4-Deoxy-alpha-D-gluc-4-enuronosyl)-D-galacturonate. Pectate <=> 4-(4-Deoxy-alpha-D-gluc-4-enuronosyl)-D-galacturonate + Pectate (R02361, EC 4.2.2.2). Catalysed by pectate lyase: pelA_2, pel_1 (TUE45_01468), pel_2 (TUE45_02368), pel_3 (TUE45_03929); pectate lyase: pelA_1 (TUE45_01469).
  D-Ribulose 5-phosphate <=> D-Xylulose 5-phosphate (R01529, EC 5.1.3.1). Catalysed by ribulose-phosphate 3-epimerase: rpe (TUE45_01875).
  D-Ribitol 5-phosphate <=> D-Ribulose 5-phosphate. D-Ribitol 5-phosphate + NADP+ <=> D-Ribulose 5-phosphate + NADPH + H+ (R01525, EC 1.1.1.405). Catalysed by ribitol-5-phosphate 2-dehydrogenase (NADP+) / D-ribitol-5-phosphate cytidylyltransferase: ispD1 (TUE45_03196).
  D-Ribulose <=> D-Ribulose 5-phosphate. ATP + D-Ribulose <=> ADP + D-Ribulose 5-phosphate (R01526, EC 2.7.1.47). Catalysed by D-ribulokinase: xylB_1 (TUE45_01263).
  D-Ribulose 1-phosphate <=> Glycerone phosphate + Glycolaldehyde (R12696, EC 4.1.2.17). Catalysed by L-fuculose-phosphate aldolase: fucA (TUE45_02321).
  D-Ribitol 5-phosphate <=> CDP-ribitol. CTP + D-Ribitol 5-phosphate <=> Diphosphate + CDP-ribitol (R02921, EC 2.7.7.40). Catalysed by ribitol-5-phosphate 2-dehydrogenase (NADP+) / D-ribitol-5-phosphate cytidylyltransferase: ispD1.

Name of this pathway: Pentose and glucuronate interconversions - Streptomyces reticuli
KEGG pathway srw00040
Class: Metabolism > Carbohydrate metabolism
